A KEGG organism pathway
Organism: Helicobacter heilmannii (Prokaryotes > Bacteria > Campylobacterota > Helicobacter)
The steps and any description are KEGG's general ones. This genome's genes are matched to them by orthology.

Reaction sequence 1
1) Sedoheptulose 7-phosphate <=> D-glycero-beta-D-manno-Heptose 7-phosphate (R05645, EC 5.3.1.28). Catalysed by D-sedoheptulose 7-phosphate isomerase: BN341_19180.
2) D-glycero-beta-D-manno-Heptose 7-phosphate => D-glycero-beta-D-manno-Heptose 1,7-bisphosphate. ATP + D-glycero-beta-D-manno-Heptose 7-phosphate <=> ADP + D-glycero-beta-D-manno-Heptose 1,7-bisphosphate (R05646, EC 2.7.1.167). Catalysed by D-beta-D-heptose 7-phosphate kinase / D-beta-D-heptose 1-phosphate adenosyltransferase: BN341_19170.
3) D-glycero-beta-D-manno-Heptose 1,7-bisphosphate => D-glycero-beta-D-manno-Heptose 1-phosphate. D-glycero-beta-D-manno-Heptose 1,7-bisphosphate + H2O <=> D-glycero-beta-D-manno-Heptose 1-phosphate + Orthophosphate (R05647, EC 3.1.3.82). Catalysed by D-glycero-D-manno-heptose 1,7-bisphosphate phosphatase: BN341_19150.
4) D-glycero-beta-D-manno-Heptose 1-phosphate => ADP-D-glycero-beta-D-manno-heptose. ATP + D-glycero-beta-D-manno-Heptose 1-phosphate <=> Diphosphate + ADP-D-glycero-beta-D-manno-heptose (R05644, EC 2.7.7.70). Catalysed by D-beta-D-heptose 7-phosphate kinase / D-beta-D-heptose 1-phosphate adenosyltransferase: BN341_19170.
5) ADP-D-glycero-beta-D-manno-heptose <=> ADP-L-glycero-beta-D-manno-heptose (R05176, EC 5.1.3.20). Catalysed by ADP-L-glycero-D-manno-heptose 6-epimerase: BN341_19160.

Reaction sequence 2
1) GDP-mannose => GDP-4-dehydro-6-deoxy-D-mannose. GDP-mannose <=> GDP-4-dehydro-6-deoxy-D-mannose + H2O (R00888, EC 4.2.1.47). Catalysed by GDPmannose 4,6-dehydratase: BN341_5050.
2) GDP-4-dehydro-6-deoxy-D-mannose => GDP-L-fucose. GDP-L-fucose + NADP+ <=> GDP-4-dehydro-6-deoxy-D-mannose + NADPH + H+ (R05692, EC 1.1.1.271). Catalysed by GDP-L-fucose synthase: BN341_16380.

Reaction sequence 3 (genes listed for only part of it)
1) UDP-N-acetyl-alpha-D-glucosamine => UDP-2-acetamido-2,6-dideoxy-beta-L-arabino-hexos-4-ulose. UDP-N-acetyl-alpha-D-glucosamine <=> UDP-2-acetamido-2,6-dideoxy-beta-L-arabino-hexos-4-ulose + H2O (R09697, EC 4.2.1.115). Catalysed by UDP-N-acetylglucosamine 4,6-dehydratase: BN341_6220.
2) UDP-2-acetamido-2,6-dideoxy-beta-L-arabino-hexos-4-ulose => UDP-4-amino-4,6-dideoxy-N-acetyl-beta-L-altrosamine. UDP-4-amino-4,6-dideoxy-N-acetyl-beta-L-altrosamine + 2-Oxoglutarate <=> UDP-2-acetamido-2,6-dideoxy-beta-L-arabino-hexos-4-ulose + L-Glutamate (R09825, EC 2.6.1.92). Catalysed by UDP-4-amino-4,6-dideoxy-L-N-acetyl-beta-L-altrosamine transaminase: BN341_11460.
3) UDP-4-amino-4,6-dideoxy-N-acetyl-beta-L-altrosamine => UDP-2,4-bis(acetamido)-2,4,6-trideoxy-beta-L-altropyranose. UDP-4-amino-4,6-dideoxy-N-acetyl-beta-L-altrosamine + Acetyl-CoA <=> UDP-2,4-bis(acetamido)-2,4,6-trideoxy-beta-L-altropyranose + CoA (R09842, EC 2.3.1.202). Catalysed by UDP-4-amino-4,6-dideoxy-N-acetyl-beta-L-altrosamine N-acetyltransferase: BN341_3130.
4) UDP-2,4-bis(acetamido)-2,4,6-trideoxy-beta-L-altropyranose => 2,4-Bis(acetamido)-2,4,6-trideoxy-beta-L-altropyranose. Reaction R09834. No gene is listed for this step.
5) 2,4-Bis(acetamido)-2,4,6-trideoxy-beta-L-altropyranose => Pseudaminic acid. 2,4-Bis(acetamido)-2,4,6-trideoxy-beta-L-altropyranose + Phosphoenolpyruvate + H2O <=> Pseudaminic acid + Orthophosphate (R09841, EC 2.5.1.97). Catalysed by pseudaminic acid synthase: BN341_3140.
6) Pseudaminic acid => CMP-pseudaminic acid. Pseudaminic acid + CTP <=> CMP-pseudaminic acid + Diphosphate (R09843, EC 2.7.7.81). Catalysed by pseudaminic acid cytidylyltransferase: BN341_3110.

Reaction sequence 4 (genes listed for only part of it)
1) D-Ribulose 5-phosphate <=> D-Arabinose 5-phosphate. D-Arabinose 5-phosphate <=> D-Ribulose 5-phosphate (R01530, EC 5.3.1.13). Catalysed by arabinose-5-phosphate isomerase: BN341_1700.
2) D-Arabinose 5-phosphate => 3-Deoxy-D-manno-octulosonate 8-phosphate. 3-Deoxy-D-manno-octulosonate 8-phosphate + Orthophosphate <=> Phosphoenolpyruvate + D-Arabinose 5-phosphate + H2O (R03254, EC 2.5.1.55). Catalysed by 2-dehydro-3-deoxyphosphooctonate aldolase (KDO 8-P synthase): BN341_17980.
3) 3-Deoxy-D-manno-octulosonate 8-phosphate => 3-Deoxy-D-manno-octulosonate. Reaction R03350. No gene is listed for this step.
4) 3-Deoxy-D-manno-octulosonate => CMP-3-deoxy-D-manno-octulosonate. CTP + 3-Deoxy-D-manno-octulosonate <=> Diphosphate + CMP-3-deoxy-D-manno-octulosonate (R03351, EC 2.7.7.38). Catalysed by 3-deoxy-manno-octulosonate cytidylyltransferase (CMP-KDO synthetase): BN341_13040.

Reaction sequence 5 (genes listed for only part of it)
1) Sedoheptulose 7-phosphate <=> D-glycero-alpha-D-manno-Heptose 7-phosphate (R09769, EC 5.3.1.28). Catalysed by D-sedoheptulose 7-phosphate isomerase: BN341_19180.
2) D-glycero-alpha-D-manno-Heptose 7-phosphate => D-glycero-alpha-D-manno-Heptose 1,7-bisphosphate. Reaction R09770. No gene is listed for this step.
3) D-glycero-alpha-D-manno-Heptose 1,7-bisphosphate => D-glycero-alpha-D-manno-Heptose 1-phosphate. D-glycero-alpha-D-manno-Heptose 1,7-bisphosphate + H2O <=> D-glycero-alpha-D-manno-Heptose 1-phosphate + Orthophosphate (R09771, EC 3.1.3.83). Catalysed by D-glycero-D-manno-heptose 1,7-bisphosphate phosphatase: BN341_19150.
4) D-glycero-alpha-D-manno-Heptose 1-phosphate => GDP-D-glycero-alpha-D-manno-heptose. Reaction R09772. No gene is listed for this step.

Further reactions
* CMP-N-acetylneuraminate => CMP-N-glycoloylneuraminate. CMP-N-acetylneuraminate + 2 Ferrocytochrome b5 + Oxygen + 2 H+ <=> CMP-N-glycoloylneuraminate + 2 Ferricytochrome b5 + H2O (R01115, EC 1.14.18.2). Catalysed by CMP-N-acetylneuraminate monooxygenase: BN341_7020.
* UDP-N-acetyl-2-amino-2-deoxy-D-glucuronate => UDP-2-acetamido-2-deoxy-alpha-D-ribo-hex-3-uluronate. UDP-N-acetyl-2-amino-2-deoxy-D-glucuronate + NAD+ <=> UDP-2-acetamido-2-deoxy-alpha-D-ribo-hex-3-uluronate + NADH + H+ (R10140, EC 1.1.1.335). Catalysed by UDP-N-acetyl-2-amino-2-deoxyglucuronate dehydrogenase: BN341_16330.
* D-Mannose 1-phosphate <=> GDP-mannose. GTP + D-Mannose 1-phosphate <=> Diphosphate + GDP-mannose (R00885, EC 2.7.7.13). Catalysed by mannose-1-phosphate guanylyltransferase: BN341_5060.
* Ferrocytochrome b5 + N-Acetylneuraminate => Ferricytochrome b5 + N-Glycoloyl-neuraminate. N-Acetylneuraminate + 2 Ferrocytochrome b5 + Oxygen + 2 H+ <=> N-Glycoloyl-neuraminate + 2 Ferricytochrome b5 + H2O (R01803, EC 1.14.18.2). Catalysed by CMP-N-acetylneuraminate monooxygenase: BN341_7020.
* D-Glucose 1-phosphate <=> UDP-glucose. UTP + D-Glucose 1-phosphate <=> Diphosphate + UDP-glucose (R00289, EC 2.7.7.9). Catalysed by UTP--glucose-1-phosphate uridylyltransferase: BN341_19030.
* N-Acetyl-alpha-D-glucosamine 1-phosphate => UDP-N-acetyl-alpha-D-glucosamine. UTP + N-Acetyl-alpha-D-glucosamine 1-phosphate <=> Diphosphate + UDP-N-acetyl-alpha-D-glucosamine (R00416, EC 2.7.7.23). Catalysed by bifunctional UDP-N-acetylglucosamine pyrophosphorylase / glucosamine-1-phosphate N-acetyltransferase: BN341_6350.

This pathway is O-Antigen nucleotide sugar biosynthesis - Helicobacter heilmannii.
KEGG pathway hhm00541
Class: Metabolism > Glycan biosynthesis and metabolism

Modules complete in this genome
* ADP-LDmanHep biosynthesis, sedoheptulose-7P => ADP-LDmanHep (M00064)
* GDP-L-Fuc biosynthesis, GDP-Man => GDP-L-Fuc (M01016)
